# Polyketide sugar unit biosynthesis - Marinicellulosiphila megalodicopiae
KEGG pathway mmeg00523
Organism: Marinicellulosiphila megalodicopiae (Prokaryotes > Bacteria > other Gammaproteobacteria > Marinicellulosiphila)
Projected from a reference pathway through KEGG orthologs, so not all of it need apply to this organism.
Only part of this genome's gene assignments is listed here.
Class: Metabolism > Metabolism of terpenoids and polyketides

## Reactions
* dTDP-4-oxo-2,3,6-trideoxy-D-glucose => dTDP-4-amino-2,3,4,6-tetradeoxy-D-glucose. dTDP-4-oxo-2,3,6-trideoxy-D-glucose + L-Glutamate <=> dTDP-4-amino-2,3,4,6-tetradeoxy-D-glucose + 2-Oxoglutarate (R08931, EC 2.6.1.110). Catalysed by dTDP-4-dehydro-2,3,6-trideoxy-D-glucose 4-aminotransferase: TYM08_P0666.
